L-valine biosynthesis in Virgibacillus pantothenticus

Class: Amino-acid biosynthesis. Proteins placed by automatic annotation (unreviewed entries).

Sub-pathway: L-valine from pyruvate
Step 1 of 4: acetolactate synthase (EC 2.2.1.6). Genes: AFK71_14015 (A0A0L0QLW4), AFK71_14010 (A0A0L0QM00)
  2 pyruvate + H(+) = (2S)-2-acetolactate + CO2 [RHEA:25249]
Step 2 of 4: ketol-acid reductoisomerase (NADP(+)) (EC 1.1.1.86); ketol-acid reductoisomerase [NAD(P)(+)] (EC 1.1.1.383). Genes: ilvC (AFK71_14020, A0A0L0QMX8)
  (2R)-2,3-dihydroxy-3-methylbutanoate + NADP(+) = (2S)-2-acetolactate + NADPH + H(+) [RHEA:22068]
  (2R,3R)-2,3-dihydroxy-3-methylpentanoate + NADP(+) = (S)-2-ethyl-2-hydroxy-3-oxobutanoate + NADPH + H(+) [RHEA:13493]
Step 3 of 4: dihydroxy-acid dehydratase (EC 4.2.1.9). Genes: ilvD (AFK71_14005, A0A0L0QLT9)
  (2R)-2,3-dihydroxy-3-methylbutanoate = 3-methyl-2-oxobutanoate + H2O [RHEA:24809]
  (2R,3R)-2,3-dihydroxy-3-methylpentanoate = (S)-3-methyl-2-oxopentanoate + H2O [RHEA:27694]
Step 4 of 4: branched-chain-amino-acid transaminase (EC 2.6.1.42). Genes: AFK71_03290 (A0A0L0QTJ9)
  L-leucine + 2-oxoglutarate = 4-methyl-2-oxopentanoate + L-glutamate [RHEA:18321]
  L-valine + 2-oxoglutarate = 3-methyl-2-oxobutanoate + L-glutamate [RHEA:24813]
  L-isoleucine + 2-oxoglutarate = (S)-3-methyl-2-oxopentanoate + L-glutamate [RHEA:24801]
